MapMan bin: RNA processing > pre-mRNA splicing > spliceosome-associated non-snRNP factor activities > splicing factor (RSZ21/22)
Species: Asparagus officinalis
Database: MapMan bin assignment (PLAZA 5.0)
Identifier: 16.2.6.4
Parent bin: RNA processing > pre-mRNA splicing > spliceosome-associated non-snRNP factor activities

Genes assigned to this bin (4):
evm.TU.AsparagusV1_01.3448.V1.1, evm.TU.AsparagusV1_05.2307.V1.1, evm.TU.AsparagusV1_05.2544.V1.1, evm.TU.AsparagusV1_05.3446.V1.1
